MapMan bin: RNA processing > RNA 3'-end processing > snRNA maturation
Species: Tripterygium wilfordii
Database: MapMan bin assignment (PLAZA 5.0)
Identifier: 16.3.2
Parent bin: RNA processing > RNA 3'-end processing
Child terms with annotated genes: RNA processing > RNA 3'-end processing > snRNA maturation > DSP snRNA processing complex (5)

RNA processing > RNA 3'-end processing > snRNA maturation > DSP snRNA processing complex (5):
- TWI09G0205
- TWI14G0623
- TWI15G0624
- TWI63G1138
- TWI77G1003
